(R)-pantothenate biosynthesis in Pectinatus brassicae

Class: Cofactor biosynthesis. Proteins placed by automatic annotation (unreviewed entries).

Sub-pathway: (R)-pantoate from 3-methyl-2-oxobutanoate
Step 1 of 2: 3-methyl-2-oxobutanoate hydroxymethyltransferase (EC 2.1.2.11). Genes: panB (HNR32_000419, A0A840UE43)
  (6R)-5,10-methylene-5,6,7,8-tetrahydrofolate + 3-methyl-2-oxobutanoate + H2O = 2-dehydropantoate + (6S)-5,6,7,8-tetrahydrofolate [RHEA:11824]
Step 2 of 2: 2-dehydropantoate 2-reductase (EC 1.1.1.169). Genes: HNR32_000448 (A0A840UKT8), HNR32_000248 (A0A840UQM3)
  (R)-pantoate + NADP(+) = 2-dehydropantoate + NADPH + H(+) [RHEA:16233]

Sub-pathway: beta-alanine from L-aspartate
Step 1 of 1: aspartate 1-decarboxylase (EC 4.1.1.11). Genes: panD (HNR32_001891, A0A840ULS5)
  L-aspartate + H(+) = beta-alanine + CO2 [RHEA:19497]

Sub-pathway: (R)-pantothenate from (R)-pantoate and beta-alanine
Step 1 of 1: pantoate--beta-alanine ligase (AMP-forming) (EC 6.3.2.1). Genes: panC (HNR32_001890, A0A840UHZ0)
  (R)-pantoate + beta-alanine + ATP = (R)-pantothenate + AMP + diphosphate + H(+) [RHEA:10912]
